Organism: Roseateles depolymerans KCTC 42856, genome GCF_001483865.1 (Betaproteobacteria); 10 of 12 orthologous groups of one pathway present.

- ModA, ABC-type molybdate transport system, periplasmic component (COG0725): RD2015_RS01140 (WP_058937109.1, 247 aa), RD2015_RS18140 (WP_232309816.1, 275 aa), RD2015_RS20350 (WP_058936474.1, 257 aa)
- ModB, ABC-type molybdate transport system, permease component (COG4149): RD2015_RS01145 (WP_058933325.1, 222 aa)
- MoaA, GTP 3',8-cyclase MoaA (COG2896; EC 4.1.99.22): RD2015_RS17105 (WP_058935941.1, 379 aa)
- MoaC, Molybdenum cofactor biosynthesis enzyme MoaC (COG0315; EC 4.6.1.17): RD2015_RS23425 (WP_058937678.1, 160 aa)
- MoaE, Molybdopterin synthase catalytic subunit MoaE (COG0314; EC 2.8.1.12): RD2015_RS13535 (WP_058937432.1, 160 aa)
- MoaD, Molybdopterin synthase sulfur carrier subunit MoaD (COG1977; EC 2.8.1.12): RD2015_RS15090 (WP_058935595.1, 83 aa)
- MobA, Molybdopterin-guanine dinucleotide biosynthesis protein A (COG0746; EC 2.7.7.77): RD2015_RS17110 (WP_083526082.1, 254 aa)
- ThiF, Molybdopterin biosynthesis adenylyltransferase (COG0476; EC 2.7.7.80): RD2015_RS18965 (WP_058936244.1, 254 aa)
- MoeA, Molybdopterin Mo-transferase (COG0303; EC 2.10.1.1): RD2015_RS15095 (WP_058935596.1, 416 aa)
- MoaB, Molybdopterin adenylyltransferase MoaB/MogA (COG0521; EC 2.7.7.75): RD2015_RS14065 (WP_232309784.1, 202 aa)
Not found in this genome: ModC (COG4148), MobB (COG1763)

Pathway or system: Molybdopterin biosynthesis.
